A KEGG organism pathway
Organism: Nocardioides okcheonensis (Prokaryotes > Bacteria > Actinomycetota > Nocardioides)
Derived from the reference map by orthology, which does not show that the pathway is active here.

Reactions:
  Dolichyl phosphate D-mannose + [Protein]-L-serine => (Man)1 (Ser/Thr)1. Dolichyl phosphate D-mannose + [Protein]-L-serine <=> Dolichyl phosphate + G13027 (R07620, EC 2.4.1.109). Catalysed by dolichyl-phosphate-mannose-protein mannosyltransferase: LN652_09885.

This pathway is Mannose type O-glycan biosynthesis - Nocardioides okcheonensis.
KEGG pathway noq00515
Class: Metabolism > Glycan biosynthesis and metabolism

Biosynthesis of mammalian O-mannosyl glycans is initiated by the transfer of mannose from mannose-P-Dol to serine or threonine residue, followed by extensions with N-acetylglucosamine (GlcNAc) and galactose (Gal) to generate core M1, M2 and M3 glycans. Core M1 and M2 glycans can then be further attached by fucose residues, sialic acid terminals and sulfatded glucuroinc acid terminals. Core M3 glycan is involved in the synthesis of alpha-dystroglycan, a heavily glycosylated protein found in muscle and brain tissues. Core M3 glycan contains a tandem repeat of ribitol 5-phosphate (Rbo5P) and -alpha3-GlcA-beta3-Xyl- repeating structures. Defects of genes encoding core glycans and modified core M3 glycans are associated with various congenital diseases, such as muscular dystrophies caused by reduced O-mannosylation of alpha-dystroglycan in skeletal muscles.
